TRNA-queuosine biosynthesis in Solibacillus silvestris StLB046

Class: tRNA modification. Proteins placed by automatic annotation (unreviewed entries).

Member: tRNA-guanosine(34) preQ1 transglycosylase (EC 2.4.2.29). Genes: tgt (SSIL_1485, F2F3G0)
  7-aminomethyl-7-carbaguanine + guanosine(34) in tRNA = 7-aminomethyl-7-carbaguanosine(34) in tRNA + guanine [RHEA:24104]
Member: S-adenosylmethionine:tRNA ribosyltransferase-isomerase (EC 2.4.99.17). Genes: queA (SSIL_1484, F2F3F9)
  7-aminomethyl-7-carbaguanosine(34) in tRNA + S-adenosyl-L-methionine = epoxyqueuosine(34) in tRNA + adenine + L-methionine + 2 H(+) [RHEA:32155]
